Pathway: FoxO signaling pathway - Armigeres subalbatus
KEGG pathway asua04068
Organism: Armigeres subalbatus (Eukaryotes > Animals > Insects > Diptera)
Derived from the reference map by orthology, which does not show that the pathway is active here.
Class: Environmental Information Processing > Signal transduction

[Interactions and regulation (reference wiring, genes placed by orthology)]
babo activates Smox.
ADP activates Lkb1.
Lkb1 activates AMPKalpha/alc and foxo by phosphorylation.
AMPKalpha/alc activates foxo by phosphorylation.
AMP activates Lkb1.
Med activates Smox.
bsk/134218129 [JNK] activates foxo by phosphorylation.
nmo inhibits foxo by phosphorylation.
homer indirectly activates Pi3K92E/Pi3K21B.
Pi3K92E/Pi3K21B activates Phosphatidylinositol-3,4,5-trisphosphate.
Phosphatidylinositol-3,4,5-trisphosphate activates 134210366 [PDPK1]/134224918 [PDPK1].
134210366 [PDPK1]/134224918 [PDPK1] activates IKKbeta and Akt by phosphorylation.
Akt activates IKKbeta by phosphorylation.
Akt inhibits foxo by phosphorylation.
IKKbeta inhibits foxo by phosphorylation.
IKKbeta inhibits 134212438 [PTEN].
134212438 [PTEN] inhibits Phosphatidylinositol-3,4,5-trisphosphate by dephosphorylation.
chico activates Pi3K92E/Pi3K21B.
dco activates foxo by phosphorylation.
134221051 [P38] activates foxo by phosphorylation.
Cdk2 inhibits foxo by phosphorylation.
134205046 [PRMT1] activates foxo by methylation.
Usp7 inhibits foxo.
foxo induces expression of CycB/CycB3, 134207733 [CCND2]/134226551 [CCND2], CycG, polo/SAK/134227542 [PLK4], 134214160 [GADD45]/134214161 [GADD45], BNIP3, Atg12, 134223391 [GABARAP], 134211075 [katE], 134219907 [SOD2]/134224537 [SOD2], tefu, 134223759 [pckA]/134224072 [pckA]/134226344 [pckA], G6P and 134220399 [FBXO25_32].
Egfr activates drk.
drk activates 134203662 [SOS]/134212536 [SOS].
134203662 [SOS]/134212536 [SOS] activates Ras85D.
Ras85D activates 134224489 [BRAF].
134224489 [BRAF] activates Dsor1 by phosphorylation.
Dsor1 activates rl by phosphorylation.
rl inhibits foxo by phosphorylation.

[Genes]
babo (134213603): LOW QUALITY PROTEIN: TGF-beta receptor type-1 [K04674; EC 2.7.11.30]
Med (134224107): mothers against decapentaplegic homolog 4 isoform X1 [K04501]
Smox (134212642): mothers against decapentaplegic homolog 3 [K23605]
Lkb1 (134224876): serine/threonine-protein kinase stk11 [K07298; EC 2.7.11.1]
AMPKalpha (134223371): LOW QUALITY PROTEIN: 5'-AMP-activated protein kinase catalytic subunit alpha-2 [K07198; EC 2.7.11.31]
alc (134213497): 5'-AMP-activated protein kinase subunit beta-1 [K07199]
nmo (134210939): LOW QUALITY PROTEIN: serine/threonine-protein kinase NLK [K04468; EC 2.7.11.24]
Skp2 (134222110): S-phase kinase-associated protein 2 isoform X1 [K03875]
nej (134207864): histone lysine acetyltransferase CREBBP isoform X1 [K04498; EC 2.3.1.48]
Usp7 (134212967): ubiquitin carboxyl-terminal hydrolase 7 [K11838; EC 3.4.19.12]
bsk (134213685): stress-activated protein kinase JNK isoform X1 [K04440; EC 2.7.11.24]
134218129: stress-activated protein kinase JNK-like isoform X1 [K04440; EC 2.7.11.24]
134223996: uncharacterized protein LOC134223996 [K04526]
134223997: uncharacterized protein LOC134223997 [K04526]
134223998: LIRP-like isoform X1 [K04526]
134226883: LIRP-like [K04526]
chico (134212214): mucin-2 isoform X1 [K16172]
Pi3K92E (134205671): phosphatidylinositol 4,5-bisphosphate 3-kinase catalytic subunit beta isoform isoform X1 [K00922; EC 2.7.1.153]
Pi3K21B (134210579): uncharacterized protein LOC134210579 isoform X1 [K02649]
134210366: 3-phosphoinositide-dependent protein kinase 1-like [K06276; EC 2.7.11.1]
134224918: 3-phosphoinositide-dependent protein kinase 1-like [K06276; EC 2.7.11.1]
IKKbeta (134212977): inhibitor of nuclear factor kappa-B kinase subunit beta [K07209; EC 2.7.11.10]
134212438: uncharacterized protein LOC134212438 isoform X1 [K01110; EC 3.1.3.16, 3.1.3.48, 3.1.3.67]
Akt (134225986): RAC serine/threonine-protein kinase [K04456; EC 2.7.11.1]
foxo (134205224): forkhead box protein O [K09408]
homer (134211831): homer protein homolog 2 isoform X1 [K15010]
dco (134213485): casein kinase I [K08960; EC 2.7.11.1]
Egfr (134213154): epidermal growth factor receptor isoform X1 [K04361; EC 2.7.10.1]
drk (134225722): growth factor receptor-bound protein 2 [K04364]
134203662: LOW QUALITY PROTEIN: protein son of sevenless-like [K03099]
134212536: LOW QUALITY PROTEIN: protein son of sevenless-like [K03099]
Ras85D (134220733): GTPase HRas [K07827]
134224489: raf homolog serine/threonine-protein kinase Raf isoform X1 [K04365; EC 2.7.11.1]
Dsor1 (134219234): dual specificity mitogen-activated protein kinase kinase dSOR1 [K04368; EC 2.7.12.2]
rl (134213082): mitogen-activated protein kinase 1 [K04371; EC 2.7.11.24]
134221051: mitogen-activated protein kinase p38b-like isoform X1 [K04441; EC 2.7.11.24]
Cdk2 (134208410): cyclin-dependent kinase 2 [K02206; EC 2.7.11.22]
134205046: protein arginine N-methyltransferase 1-like [K11434; EC 2.1.1.319]
134217346: fork head domain transcription factor slp2-like [K09385]
CycB (134211494): G2/mitotic-specific cyclin-B [K21770]
CycB3 (134205622): G2/mitotic-specific cyclin-B3 [K21771]
134207733: G1/S-specific cyclin-D2 [K10151]
134226551: G1/S-specific cyclin-D3-like [K10151]
CycG (134222538): cyclin G [K10146]
polo (134225330): serine/threonine-protein kinase polo isoform X1 [K06631; EC 2.7.11.21]
SAK (134225261): serine/threonine-protein kinase PLK4 [K08863; EC 2.7.11.21]
134227542: serine/threonine-protein kinase PLK4 [K08863; EC 2.7.11.21]
134214160: growth arrest and DNA damage-inducible protein GADD45 alpha-like [K04402]
134214161: growth arrest and DNA damage-inducible protein GADD45 alpha-like [K04402]
BNIP3 (134205206): BCL2/adenovirus E1B 19 kDa protein-interacting protein 3 isoform X1 [K15464]
Atg12 (134217545): autophagy protein 12-like [K08336]
134223391: gamma-aminobutyric acid receptor-associated protein [K08341]
134211075: catalase isoform X1 [K03781; EC 1.11.1.6]
134219907: superoxide dismutase [Mn], mitochondrial-like [K04564; EC 1.15.1.1]
134224537: superoxide dismutase [Mn], mitochondrial-like [K04564; EC 1.15.1.1]
tefu (134212086): serine/threonine-protein kinase ATM [K04728; EC 2.7.11.1]
134223759: phosphoenolpyruvate carboxykinase [GTP]-like [K01596; EC 4.1.1.32]
134224072: phosphoenolpyruvate carboxykinase [GTP]-like [K01596; EC 4.1.1.32]
134226344: phosphoenolpyruvate carboxykinase [GTP]-like [K01596; EC 4.1.1.32]
G6P (134216518): glucose-6-phosphatase 2 isoform X1 [K01084; EC 3.1.3.9]
134220399: F-box only protein 25 [K10305]
